Organism: Planktothrix rubescens CCAP 1459/22. Proteins placed by automatic annotation (unreviewed entries).

Sub-pathway: 2-oxobutanoate from L-threonine
Step 1 of 1: threonine ammonia-lyase (EC 4.3.1.19). Genes: ilvA (PLAN_50137, A0A6J7ZR12)
  L-threonine = 2-oxobutanoate + NH4(+) [RHEA:22108]

Sub-pathway: 2-oxobutanoate from pyruvate
Step 1 of 3: (R)-citramalate synthase (EC 2.3.3.21). Genes: PLAN_100320 (A0A6J7ZF43)
  pyruvate + acetyl-CoA + H2O = (3R)-citramalate + CoA + H(+) [RHEA:19045]

Sub-pathway: L-isoleucine from 2-oxobutanoate
Step 1 of 4: acetolactate synthase (EC 2.2.1.6). Genes: ilvB (PLAN_100562, A0A6J7ZDI4), ilvH (PLAN_70258, A0A6J7ZSR2)
  2 pyruvate + H(+) = (2S)-2-acetolactate + CO2 [RHEA:25249]
Step 2 of 4: ketol-acid reductoisomerase (NADP(+)) (EC 1.1.1.86); ketol-acid reductoisomerase [NAD(P)(+)] (EC 1.1.1.383). Genes: ilvC (PLAN_20073, A0A6J7ZJZ0)
  (2R)-2,3-dihydroxy-3-methylbutanoate + NADP(+) = (2S)-2-acetolactate + NADPH + H(+) [RHEA:22068]
  (2R,3R)-2,3-dihydroxy-3-methylpentanoate + NADP(+) = (S)-2-ethyl-2-hydroxy-3-oxobutanoate + NADPH + H(+) [RHEA:13493]
Step 3 of 4: dihydroxy-acid dehydratase (EC 4.2.1.9). Genes: ilvD (PLAN_40507, A0A6J7ZNP5)
  (2R)-2,3-dihydroxy-3-methylbutanoate = 3-methyl-2-oxobutanoate + H2O [RHEA:24809]
  (2R,3R)-2,3-dihydroxy-3-methylpentanoate = (S)-3-methyl-2-oxopentanoate + H2O [RHEA:27694]
Step 4 of 4: branched-chain-amino-acid transaminase (EC 2.6.1.42). Genes: ilvE (PLAN_40543, A0A6J7ZND9)
  L-leucine + 2-oxoglutarate = 4-methyl-2-oxopentanoate + L-glutamate [RHEA:18321]
  L-isoleucine + 2-oxoglutarate = (S)-3-methyl-2-oxopentanoate + L-glutamate [RHEA:24801]
  L-valine + 2-oxoglutarate = 3-methyl-2-oxobutanoate + L-glutamate [RHEA:24813]

Pathway: L-isoleucine biosynthesis (amino-acid biosynthesis) in Planktothrix rubescens CCAP 1459/22.
